Arginine and proline metabolism - Paracoccus ferrooxidans
KEGG pathway pfeo00330
Organism: Paracoccus ferrooxidans (Prokaryotes > Bacteria > Alphaproteobacteria > Paracoccus)
Projected from a reference pathway through KEGG orthologs, so not all of it need apply to this organism.
Class: Metabolism > Amino acid metabolism

[Proline biosynthesis, glutamate => proline (module M00015, complete in this genome)]
Step 1: L-Glutamate => L-Glutamyl 5-phosphate. ATP + L-Glutamate <=> ADP + L-Glutamyl 5-phosphate (R00239, EC 2.7.2.11). Catalysed by glutamate 5-kinase: E3U26_21725.
Step 2: L-Glutamyl 5-phosphate => L-Glutamate 5-semialdehyde. L-Glutamate 5-semialdehyde + Orthophosphate + NADP+ <=> L-Glutamyl 5-phosphate + NADPH + H+ (R03313, EC 1.2.1.41). Catalysed by glutamate-5-semialdehyde dehydrogenase: E3U26_23975.
Step 3: L-Glutamate 5-semialdehyde <=> (S)-1-Pyrroline-5-carboxylate. L-Glutamate 5-semialdehyde <=> (S)-1-Pyrroline-5-carboxylate + H2O (R03314). Non-enzymatic.
Step 4: (S)-1-Pyrroline-5-carboxylate <=> L-Proline. L-Proline + NADP+ <=> (S)-1-Pyrroline-5-carboxylate + NADPH + H+ (R01251, EC 1.5.1.2). Catalysed by pyrroline-5-carboxylate reductase: E3U26_02090, E3U26_11195, proC (E3U26_16085).

[Polyamine biosynthesis, arginine => ornithine => putrescine (module M00134, complete in this genome)]
Step 1: L-Arginine => L-Ornithine. L-Arginine + H2O <=> L-Ornithine + Urea (R00551, EC 3.5.3.1). Catalysed by arginase: E3U26_00365, rocF (E3U26_04575).
Step 2: L-Ornithine => Putrescine. L-Ornithine <=> Putrescine + CO2 (R00670, EC 4.1.1.17). Catalysed by ornithine decarboxylase: E3U26_06030.

[Proline degradation, proline => glutamate (module M00970, complete in this genome)]
Step 1: L-Proline => (S)-1-Pyrroline-5-carboxylate. L-Proline + Quinone <=> (S)-1-Pyrroline-5-carboxylate + Hydroquinone (R01253, EC 1.5.5.2). Catalysed by RHH-type transcriptional regulator, proline utilization regulon repressor / proline dehydrogenase / delta 1-pyrroline-5-carboxylate dehydrogenase: putA (E3U26_02055).
Step 2: (S)-1-Pyrroline-5-carboxylate <=> L-Glutamate 5-semialdehyde. L-Glutamate 5-semialdehyde <=> (S)-1-Pyrroline-5-carboxylate + H2O (R03314). Non-enzymatic.
Step 3: L-Glutamate 5-semialdehyde => L-Glutamate. L-Glutamate 5-semialdehyde + NADP+ + H2O <=> L-Glutamate + NADPH + H+ (R13148, EC 1.2.1.88). Catalysed by RHH-type transcriptional regulator, proline utilization regulon repressor / proline dehydrogenase / delta 1-pyrroline-5-carboxylate dehydrogenase: putA.

[GABA biosynthesis, prokaryotes, putrescine => GABA (module M00136, partly present)]
Step 1: Putrescine => gamma-L-Glutamylputrescine. Reaction R07414. No gene is listed for this step.
Step 2: gamma-L-Glutamylputrescine => gamma-Glutamyl-gamma-aminobutyraldehyde. gamma-L-Glutamylputrescine + H2O + Oxygen <=> gamma-Glutamyl-gamma-aminobutyraldehyde + Ammonia + Hydrogen peroxide (R07415, EC 1.4.3.-). Catalysed by gamma-glutamylputrescine oxidase: E3U26_02870.
Step 3: gamma-Glutamyl-gamma-aminobutyraldehyde => 4-(L-gamma-Glutamylamino)butanoate. gamma-Glutamyl-gamma-aminobutyraldehyde + NAD+ + H2O <=> 4-(L-gamma-Glutamylamino)butanoate + NADH + H+ (R07417, EC 1.2.1.99). Catalysed by 4-(gamma-glutamylamino)butanal dehydrogenase: E3U26_15565, E3U26_16105. Alternatively: gamma-Glutamyl-gamma-aminobutyraldehyde + NADP+ + H2O <=> 4-(L-gamma-Glutamylamino)butanoate + NADPH + H+ (R07418, EC 1.2.1.99). Catalysed by 4-(gamma-glutamylamino)butanal dehydrogenase: E3U26_15565, E3U26_16105.
Step 4: 4-(L-gamma-Glutamylamino)butanoate => 4-Aminobutanoate. Reaction R07419. No gene is listed for this step.

[Further reactions]
N4-Acetylaminobutanal => 4-Acetamidobutanoate. N4-Acetylaminobutanal + NAD+ + H2O <=> 4-Acetamidobutanoate + NADH + H+ (R05050, EC 1.2.1.3). Catalysed by aldehyde dehydrogenase (NAD+): E3U26_01460, E3U26_07750, E3U26_08690, E3U26_19110, E3U26_19400, E3U26_21440.
(S)-1-Pyrroline-5-carboxylate <=> L-Proline. L-Proline + NAD+ <=> (S)-1-Pyrroline-5-carboxylate + NADH + H+ (R01248, EC 1.5.1.2). Catalysed by pyrroline-5-carboxylate reductase: E3U26_02090, E3U26_11195, proC.
4-Guanidinobutanamide => 4-Guanidinobutanoate. 4-Guanidinobutanamide + H2O <=> 4-Guanidinobutanoate + Ammonia (R03180, EC 3.5.1.4). Catalysed by amidase: E3U26_01870.
4-Aminobutyraldehyde => 4-Aminobutanoate. 4-Aminobutyraldehyde + NADP+ + H2O <=> 4-Aminobutanoate + NADPH + H+ (R01986, EC 1.2.1.3). Catalysed by aldehyde dehydrogenase (NAD+): E3U26_01460, E3U26_07750, E3U26_08690, E3U26_19110, E3U26_19400, E3U26_21440.
4-Aminobutyraldehyde => 4-Aminobutanoate. 4-Aminobutyraldehyde + NAD+ + H2O <=> 4-Aminobutanoate + NADH + H+ (R02549, EC 1.2.1.3). Catalysed by aldehyde dehydrogenase (NAD+): E3U26_01460, E3U26_07750, E3U26_08690, E3U26_19110, E3U26_19400, E3U26_21440.
Carboxyspermidine => Spermidine. Carboxyspermidine <=> Spermidine + CO2 (R09081, EC 4.1.1.96). Catalysed by carboxynorspermidine decarboxylase: E3U26_18330.
Creatine => Urea + Sarcosine. Creatine + H2O <=> Sarcosine + Urea (R01566, EC 3.5.3.3). Catalysed by creatinase: E3U26_01335.
N-Methylhydantoin <=> N-Carbamoylsarcosine. ATP + N-Methylhydantoin + 2 H2O <=> ADP + Orthophosphate + N-Carbamoylsarcosine (R03187, EC 3.5.2.14). Catalysed by N-methylhydantoinase A: E3U26_16220, E3U26_18240, E3U26_22990; N-methylhydantoinase B: E3U26_16215, E3U26_18245, E3U26_22995.
N-Carbamoylsarcosine => Sarcosine. N-Carbamoylsarcosine + H2O <=> Sarcosine + CO2 + Ammonia (R01563, EC 3.5.1.59). Catalysed by N-carbamoylsarcosine amidase: E3U26_13815.
L-Glutamate 5-semialdehyde => L-Glutamate. L-Glutamate 5-semialdehyde + NAD+ + H2O <=> L-Glutamate + NADH + H+ (R00245, EC 1.2.1.88). Catalysed by RHH-type transcriptional regulator, proline utilization regulon repressor / proline dehydrogenase / delta 1-pyrroline-5-carboxylate dehydrogenase: putA.
(S)-1-Pyrroline-5-carboxylate => L-Glutamate. (S)-1-Pyrroline-5-carboxylate + NAD+ + 2 H2O <=> L-Glutamate + NADH + H+ (R00707, EC 1.2.1.88). Catalysed by RHH-type transcriptional regulator, proline utilization regulon repressor / proline dehydrogenase / delta 1-pyrroline-5-carboxylate dehydrogenase: putA.
L-1-Pyrroline-3-hydroxy-5-carboxylate => Hydroxyproline. Hydroxyproline + NAD+ <=> L-1-Pyrroline-3-hydroxy-5-carboxylate + NADH + H+ (R03291, EC 1.5.1.2). Catalysed by pyrroline-5-carboxylate reductase: E3U26_02090, E3U26_11195, proC.
L-1-Pyrroline-3-hydroxy-5-carboxylate => Hydroxyproline. Hydroxyproline + NADP+ <=> L-1-Pyrroline-3-hydroxy-5-carboxylate + NADPH + H+ (R03293, EC 1.5.1.2). Catalysed by pyrroline-5-carboxylate reductase: E3U26_02090, E3U26_11195, proC.
L-4-Hydroxyglutamate semialdehyde => L-erythro-4-Hydroxyglutamate. L-erythro-4-Hydroxyglutamate + NADH + H+ <=> L-4-Hydroxyglutamate semialdehyde + NAD+ + H2O (R05051, EC 1.2.1.88). Catalysed by RHH-type transcriptional regulator, proline utilization regulon repressor / proline dehydrogenase / delta 1-pyrroline-5-carboxylate dehydrogenase: putA.
L-erythro-4-Hydroxyglutamate => (4R)-4-Hydroxy-2-oxoglutarate. L-erythro-4-Hydroxyglutamate + 2-Oxoglutarate <=> (4R)-4-Hydroxy-2-oxoglutarate + L-Glutamate (R05052, EC 2.6.1.1). Catalysed by aspartate aminotransferase: E3U26_18025, E3U26_18750; aspartate aminotransferase: E3U26_10765.
L-erythro-4-Hydroxyglutamate => (4R)-4-Hydroxy-2-oxoglutarate. D-Aspartate + (4R)-4-Hydroxy-2-oxoglutarate <=> Oxaloacetate + L-erythro-4-Hydroxyglutamate (R05053, EC 2.6.1.21). Catalysed by D-alanine transaminase: E3U26_05030.
L-1-Pyrroline-3-hydroxy-5-carboxylate => L-erythro-4-Hydroxyglutamate. L-1-Pyrroline-3-hydroxy-5-carboxylate + NAD+ + 2 H2O <=> L-erythro-4-Hydroxyglutamate + NADH + H+ (R04444, EC 1.2.1.88). Catalysed by RHH-type transcriptional regulator, proline utilization regulon repressor / proline dehydrogenase / delta 1-pyrroline-5-carboxylate dehydrogenase: putA.
L-1-Pyrroline-3-hydroxy-5-carboxylate => L-erythro-4-Hydroxyglutamate. L-1-Pyrroline-3-hydroxy-5-carboxylate + NADP+ + 2 H2O <=> L-erythro-4-Hydroxyglutamate + NADPH + H+ (R04445, EC 1.2.1.88). Catalysed by RHH-type transcriptional regulator, proline utilization regulon repressor / proline dehydrogenase / delta 1-pyrroline-5-carboxylate dehydrogenase: putA.
L-Proline <=> D-Proline (R01255, EC 5.1.1.4). Catalysed by proline racemase: E3U26_02135.
Peptide => L-Proline. Peptide + H2O <=> L-Proline + Peptide (R00135, EC 3.4.11.5). Catalysed by proline iminopeptidase: pip (E3U26_09405).
Carboxynorspermidine => Norspermidine. Carboxynorspermidine <=> Norspermidine + CO2 (R09082, EC 4.1.1.96). Catalysed by carboxynorspermidine decarboxylase: E3U26_18330.
cis-3-Hydroxy-L-proline => 1-Pyrroline-2-carboxylate. cis-3-Hydroxy-L-proline <=> 1-Pyrroline-2-carboxylate + H2O (R11625, EC 4.2.1.171). Catalysed by cis-L-3-hydroxyproline dehydratase: E3U26_15715.

[Modules complete in this genome]
Polyamine biosynthesis, arginine => ornithine => putrescine (M00134)
Proline biosynthesis, glutamate => proline (M00015)
Proline degradation, proline => glutamate (M00970)
